Organism: Homo sapiens

Components:
1. GNLY (Granulysin, UniProt P22749)
2. EPDR1 (Mammalian ependymin-related protein 1, UniProt Q9UM22)

hu.MAP: huMAP3_06347.1
Evidence: machine learning method evidence used in automatic assertion (ECO:0008004)

Complex: Predicted complex EPDR1-GNLY
Complex Portal accession: CPX-15377